UDP-alpha-D-xylose biosynthesis in Rhizobium freirei PRF 81

Class: Nucleotide-sugar biosynthesis. Proteins placed by automatic annotation (unreviewed entries).

Other members. Genes: RHSP_68719 (N6TW67), RHSP_07346 (N6V360)
